MapMan bin: RNA processing > pre-RNA splicing > U2-type-intron-specific major spliceosome > U2 small nuclear ribonucleoprotein particle (snRNP) > pre-mRNA splicing factor (SF1)
Species: Spirodela polyrhiza
Database: MapMan bin assignment (MapMan store resource 545)
Identifier: 16.1.1.2.8
Parent bin: RNA processing > pre-RNA splicing > U2-type-intron-specific major spliceosome > U2 small nuclear ribonucleoprotein particle (snRNP)

Genes assigned to this bin (2):
- spipo17g0046100
- spipo3g0056000
